Cobalamine/B12 biosynthesis in Candidatus Dadabacteria bacterium

Genome GCA_014075295.1 (Other_Bacteria); 16 of 24 orthologous groups present.

- CysG, Uroporphyrinogen-III C-methyltransferase (COG0007; EC 2.1.1.107): GKS04_02730 (QMU56091.1, 513 aa)
  uroporphyrinogen III + 2 S-adenosyl-L-methionine = precorrin-2 + 2 S-adenosyl-L-homocysteine + H(+)
- CobF, Precorrin-2 methylase (COG2243; EC 2.1.1.130): GKS04_00265 (QMU55633.1, 549 aa)
  precorrin-2 + S-adenosyl-L-methionine = precorrin-3A + S-adenosyl-L-homocysteine + H(+)
- CobJ, Precorrin-3B methylase (COG1010; EC 2.1.1.131): GKS04_00260 (QMU55632.1, 463 aa)
  precorrin-3B + S-adenosyl-L-methionine = precorrin-4 + S-adenosyl-L-homocysteine + 3 H(+)
- CobL, Precorrin-6B methylase 1 (COG2241; EC 2.1.1.132): GKS04_00115 (QMU55607.1, 400 aa)
  precorrin-6B + 2 S-adenosyl-L-methionine = precorrin-8X + 2 S-adenosyl-L-homocysteine + CO2 + 3 H(+)
- CobL, Precorrin-6B methylase 2 (COG2242; EC 2.1.1.132): GKS04_00115 (QMU55607.1, 400 aa)
  precorrin-6B + 2 S-adenosyl-L-methionine = precorrin-8X + 2 S-adenosyl-L-homocysteine + CO2 + 3 H(+)
- CobH, Precorrin-8X methylmutase CbiC/CobH (COG2082; EC 5.4.99.61): GKS04_00260 (QMU55632.1, 463 aa)
  precorrin-8X + 3 H(+) = hydrogenobyrinate
- CobB, Cobyrinic acid a,c-diamide synthase (COG1797; EC 6.3.5.9;EC6.3.5.11): GKS04_01555 (QMU55875.1, 465 aa)
  hydrogenobyrinate + 2 L-glutamine + 2 ATP + 2 H2O = hydrogenobyrinate a,c-diamide + 2 L-glutamate + 2 ADP + 2 phosphate + 2 H(+); cob(II)yrinate + 2 L-glutamine + 2 ATP + 2 H2O = cob(II)yrinate a,c diamide + 2 L-glutamate + 2 ADP + 2 phosphate + 2 H(+)
- CobN, Cobalamin biosynthesis protein CobN, Mg-chelatase (COG1429; EC 6.6.1.2): GKS04_01575 (QMU55879.1, 1242 aa)
  hydrogenobyrinate a,c-diamide + Co(2+) + ATP + H2O = cob(II)yrinate a,c diamide + ADP + phosphate + 5 H(+)
- PduO, Cob(II)alamin adenosyltransferase (COG2096; EC 2.5.1.17): GKS04_00140 (QMU55611.1, 190 aa), GKS04_01375 (QMU55841.1, 191 aa)
  (1) 2 cob(II)alamin + reduced [electron-transfer flavoprotein] + 2 ATP = 2 adenosylcob(III)alamin + 2 triphosphate + oxidized [electron-transfer flavoprotein] + 3 H(+). (2) 2 cob(II)yrinate a,c diamide + reduced [electron-transfer flavoprotein] + 2 ATP = 2 adenosylcob(III)yrinate a,c-diamide + 2 triphosphate + oxidized [electron-transfer flavoprotein] + 3 H(+)
- CobQ, Cobyric acid synthase (COG1492; EC 6.3.5.10): GKS04_01565 (QMU55877.1, 497 aa)
  adenosylcob(III)yrinate a,c-diamide + 4 L-glutamine + 4 ATP + 4 H2O = adenosylcob(III)yrate + 4 L-glutamate + 4 ADP + 4 phosphate + 4 H(+)
- CbiB, Cobalamin biosynthesis protein CobD/CbiB (COG1270; EC 6.3.1.10): GKS04_00270 (QMU55634.1, 313 aa)
  (1) (R)-1-aminopropan-2-yl phosphate + adenosylcob(III)yrate + ATP = adenosylcob(III)inamide phosphate + ADP + phosphate + H(+). (2) (R)-1-aminopropan-2-ol + adenosylcob(III)yrate + ATP = adenosylcob(III)inamide + ADP + phosphate + H(+)
- CobU, Adenosyl cobinamide kinase/adenosyl cobinamide phosphate guanylyltransferase (COG2087; EC 2.7.7.62;EC 2.7.1.156): GKS04_05930 (QMU56650.1, 173 aa)
  adenosylcob(III)inamide phosphate + GTP + H(+) = adenosylcob(III)inamide-GDP + diphosphate; (1) adenosylcob(III)inamide + GTP = adenosylcob(III)inamide phosphate + GDP + H(+). (2) adenosylcob(III)inamide + ATP = adenosylcob(III)inamide phosphate + ADP + H(+)
- CobS, Cobalamin synthase CobS (adenosylcobinamide-GDP ribazoletransferase) (COG0368; EC 2.7.8.26): GKS04_05940 (QMU56652.1, 253 aa)
  (1) alpha-ribazole + adenosylcob(III)inamide-GDP = adenosylcob(III)alamin + GMP + H(+). (2) alpha-ribazole 5'-phosphate + adenosylcob(III)inamide-GDP = adenosylcob(III)alamin 5'-phosphate + GMP + H(+)
- SirB, Sirohydrochlorin ferrochelatase (COG2138; EC 4.99.1.3): GKS04_00265 (QMU55633.1, 549 aa), GKS04_03740 (QMU56273.1, 132 aa)
  (1) Co-sirohydrochlorin + 2 H(+) = sirohydrochlorin + Co(2+). (2) Co-precorrin-2 + 3 H(+) = precorrin-2 + Co(2+)
- CbiD, Cobalt-precorrin-5B methyltransferase (COG1903; EC 2.1.1.195): GKS04_00125 (QMU55608.1, 368 aa)
  Co-precorrin-5B + S-adenosyl-L-methionine = Co-precorrin-6A + S-adenosyl-L-homocysteine
- CobT, NaMN:DMB phosphoribosyltransferase (COG2038; EC 2.4.2.21): GKS04_05945 (QMU56653.1, 353 aa)
  5,6-dimethylbenzimidazole + nicotinate beta-D-ribonucleotide = alpha-ribazole 5'-phosphate + nicotinate + H(+)
Not found in this genome: CobM (COG2875), CobK (COG2099), CobT2 (COG4547), BtuR (COG2109), CobY (COG2266), CbiK (COG4822), CbiG (COG2073), CbiZ (COG1865)
